MapMan bin: Photosynthesis > photophosphorylation > photosystem II > photosynthetic acclimation > non-photochemical quenching (NPQ) > qE/qZ-type quenching > LhcSR-dependent machinery > light stress-responsive protein (LhcSR)
Species: Prasinoderma coloniale
Database: MapMan bin assignment (PLAZA 5.0)
Identifier: 1.1.1.5.3.1.3.1
Parent bin: Photosynthesis > photophosphorylation > photosystem II > photosynthetic acclimation > non-photochemical quenching (NPQ) > qE/qZ-type quenching > LhcSR-dependent machinery

Genes assigned to this bin (1):
- PRCOL_00000073
